L-arginine biosynthesis in Paenirhodobacter populi

Class: Amino-acid biosynthesis. Proteins placed by automatic annotation (unreviewed entries).

Sub-pathway: N(2)-acetyl-L-ornithine from L-glutamate
Step 1 of 4: amino-acid N-acetyltransferase (EC 2.3.1.1); glutamate N-acetyltransferase (EC 2.3.1.35). Genes: argJ (D2T33_03490, A0A443J1J2)
  L-glutamate + acetyl-CoA = N-acetyl-L-glutamate + CoA + H(+) [RHEA:24292]
  N(2)-acetyl-L-ornithine + L-glutamate = N-acetyl-L-glutamate + L-ornithine [RHEA:15349]
Step 2 of 4: acetylglutamate kinase (EC 2.7.2.8). Genes: argB (D2T33_03670, A0A443KGS5)
  N-acetyl-L-glutamate + ATP = N-acetyl-L-glutamyl 5-phosphate + ADP [RHEA:14629]
Step 3 of 4: N-acetyl-gamma-glutamyl-phosphate reductase (EC 1.2.1.38). Genes: argC (D2T33_10685, A0A443IUD5)
  N-acetyl-L-glutamate 5-semialdehyde + phosphate + NADP(+) = N-acetyl-L-glutamyl 5-phosphate + NADPH + H(+) [RHEA:21588]
Step 4 of 4: acetylornithine transaminase (EC 2.6.1.11). Genes: argD (D2T33_06420, A0A443IYV5)
  N(2)-acetyl-L-ornithine + 2-oxoglutarate = N-acetyl-L-glutamate 5-semialdehyde + L-glutamate [RHEA:18049]

Sub-pathway: carbamoyl phosphate from bicarbonate
Step 1 of 1: carbamoyl-phosphate synthase (glutamine-hydrolyzing) (EC 6.3.5.5). Genes: carA (D2T33_02650, A0A443J2S8)
  hydrogencarbonate + L-glutamine + 2 ATP + H2O = carbamoyl phosphate + L-glutamate + 2 ADP + phosphate + 2 H(+) [RHEA:18633]
  L-glutamine + H2O = L-glutamate + NH4(+) [RHEA:15889]
Step 1 of 1: carbamoyl-phosphate synthase (glutamine-hydrolyzing) (EC 6.3.5.5); carbamoyl-phosphate synthase (ammonia) (EC 6.3.4.16). Genes: carB (D2T33_10920, A0A443IUJ4)
  hydrogencarbonate + L-glutamine + 2 ATP + H2O = carbamoyl phosphate + L-glutamate + 2 ADP + phosphate + 2 H(+) [RHEA:18633]
  hydrogencarbonate + NH4(+) + 2 ATP = carbamoyl phosphate + 2 ADP + phosphate + 2 H(+) [RHEA:18029]

Sub-pathway: L-arginine from L-ornithine and carbamoyl phosphate
Step 2 of 3: argininosuccinate synthase (EC 6.3.4.5). Genes: argG (D2T33_11325, A0A443K9S9)
  L-citrulline + L-aspartate + ATP = 2-(N(omega)-L-arginino)succinate + AMP + diphosphate + H(+) [RHEA:10932]
Step 3 of 3: argininosuccinate lyase (EC 4.3.2.1). Genes: argH (D2T33_05765, A0A443J9C9)
  2-(N(omega)-L-arginino)succinate = fumarate + L-arginine [RHEA:24020]
